A KEGG organism pathway
Organism: Arthrobacter polaris (Prokaryotes > Bacteria > Actinomycetota > Arthrobacter)
Derived from the reference map by orthology, which does not show that the pathway is active here.
Only part of this genome's gene assignments is listed here.

Reactions:
2-Oxo-3-hydroxy-4-phosphobutanoate <=> O-Phospho-4-hydroxy-L-threonine. O-Phospho-4-hydroxy-L-threonine + 2-Oxoglutarate <=> 2-Oxo-3-hydroxy-4-phosphobutanoate + L-Glutamate (R05085, EC 2.6.1.52). Catalysed by phosphoserine aminotransferase: J0916_01290.
Pyridoxine phosphate => Pyridoxal phosphate. Pyridoxine phosphate + Oxygen <=> Hydrogen peroxide + Pyridoxal phosphate (R00278, EC 1.4.3.5). Catalysed by pyridoxamine 5'-phosphate oxidase: J0916_11920.
D-Ribose 5-phosphate + D-Glyceraldehyde 3-phosphate + L-Glutamine => Pyridoxal phosphate. D-Ribose 5-phosphate + D-Glyceraldehyde 3-phosphate + L-Glutamine <=> Pyridoxal phosphate + L-Glutamate + 3 H2O + Orthophosphate (R10089, EC 4.3.3.6). Catalysed by pyridoxal 5'-phosphate synthase pdxS subunit: pdxS (J0916_07760); pyridoxal 5'-phosphate synthase pdxT subunit: pdxT (J0916_07740).
O-Phospho-4-hydroxy-L-threonine => 4-Hydroxy-L-threonine. O-Phospho-4-hydroxy-L-threonine + H2O <=> 4-Hydroxy-L-threonine + Orthophosphate (R05086, EC 4.2.3.1). Catalysed by threonine synthase: J0916_09675.
Pyridoxine <=> Pyridoxal. Pyridoxine + NADP+ <=> Pyridoxal + NADPH + H+ (R01708, EC 1.1.1.65). Catalysed by pyridoxine 4-dehydrogenase: J0916_00615.
Pyridoxal => Pyridoxal phosphate. ATP + Pyridoxal <=> ADP + Pyridoxal phosphate (R00174, EC 2.7.1.35). Catalysed by pyridoxine kinase: J0916_14045.
Pyridoxine <=> Pyridoxal. Pyridoxine + Oxygen <=> Pyridoxal + Hydrogen peroxide (R01711, EC 1.4.3.5). Catalysed by pyridoxamine 5'-phosphate oxidase: J0916_11920.
Pyridoxine => Pyridoxine phosphate. ATP + Pyridoxine <=> ADP + Pyridoxine phosphate (R01909, EC 2.7.1.35). Catalysed by pyridoxine kinase: J0916_14045.
Pyridoxamine phosphate => Pyridoxal phosphate. Pyridoxamine phosphate + H2O + Oxygen <=> Pyridoxal phosphate + Ammonia + Hydrogen peroxide (R00277, EC 1.4.3.5). Catalysed by pyridoxamine 5'-phosphate oxidase: J0916_11920.
Pyridoxamine <=> Pyridoxal. Pyridoxamine + H2O + Oxygen <=> Pyridoxal + Ammonia + Hydrogen peroxide (R01710, EC 1.4.3.5). Catalysed by pyridoxamine 5'-phosphate oxidase: J0916_11920.
Pyridoxamine => Pyridoxamine phosphate. ATP + Pyridoxamine <=> ADP + Pyridoxamine phosphate (R02493, EC 2.7.1.35). Catalysed by pyridoxine kinase: J0916_14045.

The pathway described above: Vitamin B6 metabolism - Arthrobacter polaris
KEGG pathway apoa00750
Class: Metabolism > Metabolism of cofactors and vitamins

Modules complete in this genome:
Pyridoxal phosphate biosynthesis, R5P + glyceraldehyde-3P + glutamine => pyridoxal-P (M00916)
